MapMan bin: External stimuli response > symbiont > lipid biosynthesis > palmitoyl-ACP thioesterase (FatM)
Species: Olea europaea
Database: MapMan bin assignment (PLAZA 5.0)
Identifier: 26.10.3.1
Parent bin: External stimuli response > symbiont > lipid biosynthesis

Genes assigned to this bin (1):
- Oeu048390.1
